One subsystem of Chlorella Ohadii GEM (fayazsoleymani/c_ohadii_GEM), a genome-scale metabolic model of Chlorella ohadii: 3 reactions and 3 genes.

- phosphoribulosylformimino-AICAR-phosphate + L-glutamine => D-erythro-1-(imidazol-4-yl)-glycerol 3-phosphate + H+ + L-glutamate + 5-amino-1-(5-phospho-D-ribosyl)imidazole-4-carboxamide in the chloroplast. imidazole-glycerol-phosphate synthase;imidazole glycerol phosphate synthase (EC 4.3.2.10), encoded by KAI7840722.1. KEGG R04558.
- N-acetyl-beta-neuraminate 9-phosphate + H2O => N-acetyl-beta-neuraminate + phosphate in the cytoplasm. N-acetylneuraminate-9-phosphate phosphatase (EC 3.1.3.29), encoded by KAI7844832.1. KEGG R01805.
- NAD+ + 3-[(5'-methylsulfanyl)pentyl]malate => CO2 + NADH + 8-(methylsulfanyl)-2-oxooctanoate in the mitochondrion. methylthioalkylmalate dehydrogenase (EC 1.1.1.85), encoded by KAI7839151.1. KEGG R08636.

Subsystem: superpathway of heme b biosynthesis from uroporphyrinogen-III